Nucleotide Salvage Pathway in Thermorudis peleae KI4
Subsystem of EMBL GEMs Thermorudis peleae KI4, a genome-scale metabolic model of Thermorudis peleae KI4. It holds 79 reactions and 47 genes.
The model file names no subsystems; reactions are grouped by the subsystem or pathway that their identifiers have in BiGG, VMH, KEGG or MetaCyc, so a group may be only a fragment of its pathway.

1. Adenylate kinase (ADK1), EC 2.7.4.3
   AMP + ATP ⇌ 2 ADP  (cytosol)
   Genes: WP_038038907.1

2. Adentylate kinase (GTP) (ADK3), EC 2.7.4.4
   AMP + GTP ⇌ ADP + GDP  (cytosol)
   Genes: WP_038038907.1 or WP_081887001.1

3. Adenylate cyclase (ADNCYC), EC 4.6.1.1
   ATP → CAMP + Diphosphate  (cytosol)
   Genes: WP_038040214.1

4. 3',5'-cyclic-nucleotide phosphodiesterase (PDE1), EC 3.1.4.53
   CAMP + H2O → AMP + H+  (cytosol)
   Genes: WP_038038501.1

5. Adenosine kinase (ADNK1), EC 2.7.1.74
   Adenosine + ATP → ADP + AMP + H+  (cytosol)
   Genes: WP_038038907.1

6. Ap4A synthetase (AP4AS), EC 2.7.7
   2 ATP + H+ → P1,P4-Bis(5'-adenosyl) tetraphosphate + Diphosphate  (cytosol)
   Genes: WP_038039165.1

7. Ap4A hydrolase (AP4AH), EC 3.6.1.41
   P1,P4-Bis(5'-adenosyl) tetraphosphate + H2O → 2 ADP + 2 H+  (cytosol)
   Genes: WP_051914412.1 or WP_081887058.1

8. ATP amine hydrolysis (spontaneous) (ATPHs), EC 3.5.4.18
   ATP + H+ + H2O → ITP + Ammonium  (cytosol)
   Genes: none (spontaneous)

9. Adentylate kinase (ITP) (ADK4)
   AMP + ITP ⇌ ADP + IDP  (cytosol)
   Genes: WP_038038907.1

10. Nucleoside-triphosphatase (ITP) (NTP10), EC 3.6.1.5
   H2O + ITP → H+ + IDP + Phosphate  (cytosol)
   Genes: WP_081886788.1

11. Nucleoside triphosphate pyrophosphorylase (itp) (NTPP9), EC 3.6.1.8
   H2O + ITP → H+ + IMP + Diphosphate  (cytosol)
   Genes: WP_038039151.1 or WP_081887048.1

12. Cytidylate kinase (CMP) (CYTK1), EC 2.7.4.25
   ATP + CMP ⇌ ADP + CDP  (cytosol)
   Genes: WP_051914496.1

13. Nucleoside-diphosphate kinase (ATP:CDP) (NDPK3), EC 2.7.4.6
   ATP + CDP ⇌ ADP + CTP  (cytosol)
   Genes: WP_081887010.1

14. Nucleoside-triphosphatase (CTP) (NTP5), EC 3.6.1.5
   CTP + H2O → CDP + H+ + Phosphate  (cytosol)
   Genes: WP_081886788.1

15. Pyruvate kinase(4) (PYK4), EC 2.7.1.40
   CDP + H+ + Phosphoenolpyruvate → CTP + Pyruvate  (cytosol)
   Genes: WP_051914566.1

16. Nucleoside triphosphate pyrophosphorylase (ctp) (NTPP4), EC 3.6.1.8
   CTP + H2O → CMP + H+ + Diphosphate  (cytosol)
   Genes: WP_038039151.1 or WP_051913939.1

17. Ribonucleoside-diphosphate reductase (CDP) (RNDR3), EC 1.17.4.1
   CDP + Reduced thioredoxin → DCDP + H2O + Oxidized thioredoxin  (cytosol)
   Genes: WP_038038299.1 or (WP_038038498.1 and WP_038038499.1)

18. Cytidylate kinase (dCMP) (CYTK2), EC 2.7.4.25
   ATP + DCMP ⇌ ADP + DCDP  (cytosol)
   Genes: WP_051914496.1

19. Nucleoside-diphosphate kinase (ATP:dCDP) (NDPK7), EC 2.7.4.6
   ATP + DCDP ⇌ ADP + DCTP  (cytosol)
   Genes: WP_081887010.1

20. DCTP deaminase (DCTPD), EC 3.5.4.13
   DCTP + H+ + H2O → DUTP + Ammonium  (cytosol)
   Genes: WP_038038171.1 or WP_038039901.1

21. DUTP diphosphatase (DUTPDP), EC 3.6.1.23
   DUTP + H2O → DUMP + H+ + Diphosphate  (cytosol)
   Genes: WP_038038600.1

22. 5'-nucleotidase (dUMP) (NTD1), EC 3.1.3.89
   DUMP + H2O → Deoxyuridine + Phosphate  (cytosol)
   Genes: WP_051914199.1

23. Deoxyuridine kinase (ATP:Deoxyuridine) (DURIK1), EC 2.7.1.21
   ATP + Deoxyuridine → ADP + DUMP + H+  (cytosol)

24. Thymidylate synthase (TMDS), EC 2.1.1.45
   DUMP + 5,10-Methylenetetrahydrofolate → 7,8-Dihydrofolate + DTMP  (cytosol)
   Genes: WP_038037475.1

25. DTMP kinase (DTMPK), EC 2.7.4.9
   ATP + DTMP ⇌ ADP + DTDP  (cytosol)
   Genes: WP_038038712.1

26. Nucleoside-diphosphate kinase (ATP:dTDP) (NDPK4), EC 2.7.4.6
   ATP + DTDP ⇌ ADP + DTTP  (cytosol)
   Genes: WP_081887010.1

27. Nucleoside triphosphate pyrophosphorylase (dttp) (NTPP7), EC 3.6.1.19
   DTTP + H2O → DTMP + H+ + Diphosphate  (cytosol)
   Genes: WP_038038600.1 or WP_038039151.1

28. 5'-nucleotidase (dTMP) (NTD5), EC 3.1.3.89
   DTMP + H2O → Phosphate + Thymidine  (cytosol)
   Genes: WP_051914199.1

29. Thymidine kinase (ATP:thymidine) (TMDK1), EC 2.7.1.21
   ATP + Thymidine → ADP + DTMP + H+  (cytosol)

30. Uridylate kinase (dUMP) (URIDK2r), EC 2.7.4.9
   ATP + DUMP ⇌ ADP + DUDP  (cytosol)
   Genes: WP_038038859.1 or WP_051914496.1

31. Nucleoside-diphosphate kinase (ATP:dUDP) (NDPK6), EC 2.7.4.6
   ATP + DUDP ⇌ ADP + DUTP  (cytosol)
   Genes: WP_081887010.1

32. Nucleoside triphosphate pyrophosphorylase (dctp) (NTPP3), EC 3.6.1.65
   DCTP + H2O → DCMP + H+ + Diphosphate  (cytosol)
   Genes: WP_038038600.1 or WP_038039151.1 or WP_051913939.1

33. Diguanylate cyclase (DGUNC)
   2 GTP → 2 Diphosphate + Cyclic diguanosine monophosphate  (cytosol)
   Genes: WP_038040469.1 or WP_051914078.1 or WP_051914595.1 or WP_051914759.1 or WP_081886849.1 or WP_081886929.1

34. Dihydrouracil dehydrogenase (NAD) (DURADx), EC 1.3.1.1
   5,6-dihydrouracil + NAD+ ⇌ H+ + NADH + Uracil  (cytosol)

35. Pyrimidine oxygenase (PYROX)
   H+ + NADH + O2 + Uracil → NAD+ + Ureidoacrylate peracid  (cytosol)
   Genes: WP_038037723.1 and WP_038038321.1

36. Peroxyureidoacrylate hydrolase (URACPAH), EC 3.5.1.110
   H2O + Ureidoacrylate peracid → Carbamate + H+ + Peroxyaminoacrylate  (cytosol)
   Genes: WP_051914095.1

37. Carbamate deaminase (CBMD), EC 4.2.1.104
   Carbamate + 2 H+ → CO2 + Ammonium  (cytosol)
   Genes: none (spontaneous)

38. Peroxyaminoacrylate reductase (POAACR)
   NADH + Peroxyaminoacrylate → 3-Aminoacrylate + H2O + NAD+  (cytosol)
   Genes: WP_038039163.1

39. 3-aminoacrylate hydrolase (3AMACHYD), EC 3.5.1.-
   3-Aminoacrylate + H+ + H2O → Malonate semialdehyde + Ammonium  (cytosol)
   Genes: WP_081886744.1

40. Uracil phosphoribosyltransferase (UPPRT), EC 2.4.2.9
   5-Phospho-alpha-D-ribose 1-diphosphate + Uracil → Diphosphate + UMP  (cytosol)
   Genes: WP_038038195.1 or WP_051913998.1

41. 5'-nucleotidase (UMP) (NTD2), EC 3.1.3.5
   H2O + UMP → Phosphate + Uridine  (cytosol)
   Genes: WP_051914199.1

42. UMP kinase (UMPK), EC 2.7.4.4
   ATP + UMP ⇌ ADP + UDP  (cytosol)
   Genes: WP_038038859.1 or WP_051914496.1

43. GTP amine hydrolysis (spontaneous) (GTPHs)
   GTP + H+ + H2O → Ammonium + XTP  (cytosol)
   Genes: none (spontaneous)

44. Nucleoside triphosphate pyrophosphorylase (xtp) (NTPP11), EC 3.6.1.66
   H2O + XTP → H+ + Diphosphate + Xanthosine 5'-phosphate  (cytosol)
   Genes: WP_081887048.1

45. Guanine phosphoribosyltransferase (GUAPRT), EC 2.4.2.8
   Guanine + 5-Phospho-alpha-D-ribose 1-diphosphate → GMP + Diphosphate  (cytosol)
   Genes: WP_051913955.1 or WP_081886951.1

46. Guanylate kinase (GMP:ATP) (GK1), EC 2.7.4.8
   ATP + GMP ⇌ ADP + GDP  (cytosol)
   Genes: WP_081887001.1

47. Inosine hydrolase (INSH), EC 3.2.2.8
   H2O + Inosine → Hypoxanthine + D-Ribose  (cytosol)
   Genes: WP_051914456.1

48. Hypoxanthine dehydrogenase (HXAND), EC 1.17.1.4
   H2O + Hypoxanthine + NAD+ → H+ + NADH + Xanthine  (cytosol)
   Genes: WP_038037283.1 or WP_038039972.1 or WP_051914665.1

49. Purine-nucleoside phosphorylase (Xanthosine) (PUNP7), EC 2.4.2.1
   Phosphate + Xanthosine ⇌ Alpha-D-Ribose 1-phosphate + Xanthine  (cytosol)

50. Purine-nucleoside phosphorylase (Inosine) (PUNP5), EC 2.4.2.15
   Inosine + Phosphate ⇌ Hypoxanthine + Alpha-D-Ribose 1-phosphate  (cytosol)

51. Hypoxanthine phosphoribosyltransferase (Hypoxanthine) (HXPRT), EC 2.4.2.8
   Hypoxanthine + 5-Phospho-alpha-D-ribose 1-diphosphate → IMP + Diphosphate  (cytosol)
   Genes: WP_051913955.1 or WP_081886951.1

52. Purine-nucleoside phosphorylase (Deoxyinosine) (PUNP6), EC 2.4.2.4
   Deoxyinosine + Phosphate ⇌ 2-Deoxy-D-ribose 1-phosphate + Hypoxanthine  (cytosol)

53. Purine-nucleoside phosphorylase (Deoxyadenosine) (PUNP2), EC 2.4.2.1
   Deoxyadenosine + Phosphate ⇌ 2-Deoxy-D-ribose 1-phosphate + Adenine  (cytosol)

54. Adenine deaminase (ADD), EC 3.5.4.2
   Adenine + H+ + H2O → Hypoxanthine + Ammonium  (cytosol)
   Genes: WP_051914662.1

55. Xanthine dehydrogenase (XAND), EC 1.17.1.4
   H2O + NAD+ + Xanthine → H+ + NADH + Urate  (cytosol)
   Genes: WP_038037283.1 or WP_038039972.1 or WP_051914665.1

56. Linear diguanylate phosphodiesterase (LDGUNPD)
   H2O + 5-Phosphoguanylyl(3->5)guanosine → 2 GMP + H+  (cytosol)

57. Nucleoside-diphosphate kinase (ATP:GDP) (NDPK1), EC 2.7.4.6
   ATP + GDP ⇌ ADP + GTP  (cytosol)
   Genes: WP_081887010.1

58. Nucleoside-diphosphate kinase (ATP:UDP) (NDPK2), EC 2.7.4.6
   ATP + UDP ⇌ ADP + UTP  (cytosol)
   Genes: WP_081887010.1

59. Nucleoside triphosphate pyrophosphorylase (utp) (NTPP8), EC 3.6.1.8
   H2O + UTP → H+ + Diphosphate + UMP  (cytosol)
   Genes: WP_038039151.1

60. Nicotinate-nucleotide adenylyltransferase (NNATr), EC 2.7.7.18
   ATP + H+ + Nicotinate D-ribonucleotide ⇌ Deamino-NAD+ + Diphosphate  (cytosol)
   Genes: WP_051914436.1

61. Nucleoside-triphosphatase (GTP) (NTP3), EC 3.6.5.6
   GTP + H2O → GDP + H+ + Phosphate  (cytosol)
   Genes: WP_081886788.1

62. Nucleoside triphosphate pyrophosphorylase (gtp) (NTPP2), EC 3.6.1.8
   GTP + H2O → GMP + H+ + Diphosphate  (cytosol)
   Genes: WP_038039151.1

63. Nucleoside triphosphate pyrophosphorylase (atp) (NTPP6), EC 3.6.1.8
   ATP + H2O → AMP + H+ + Diphosphate  (cytosol)
   Genes: WP_038039151.1

64. Pyruvate kinase(2) (PYK2), EC 2.7.1.40
   H+ + Phosphoenolpyruvate + UDP → Pyruvate + UTP  (cytosol)
   Genes: WP_051914566.1

65. Pyruvate kinase(3) (PYK3), EC 2.7.1.40
   GDP + H+ + Phosphoenolpyruvate → GTP + Pyruvate  (cytosol)
   Genes: WP_051914566.1

66. Ribonucleoside-diphosphate reductase (ADP) (RNDR1), EC 1.17.4.1
   ADP + Reduced thioredoxin → DADP + H2O + Oxidized thioredoxin  (cytosol)
   Genes: WP_038038299.1 or (WP_038038498.1 and WP_038038499.1)

67. Deoxyadenylate kinase (DADK), EC 2.7.4.3
   ATP + DAMP ⇌ ADP + DADP  (cytosol)
   Genes: WP_038038907.1 or WP_051914101.1

68. Nucleoside-diphosphate kinase (ATP:dADP) (NDPK8), EC 2.7.4.6
   ATP + DADP ⇌ ADP + DATP  (cytosol)
   Genes: WP_081887010.1

69. DATP amine hydrolysis (spontaneous) (DATPHs)
   DATP + H+ + H2O → DITP + Ammonium  (cytosol)
   Genes: none (spontaneous)

70. Nucleoside triphosphate pyrophosphorylase (ditp) (NTPP10), EC 3.6.1.66
   DITP + H2O → DIMP + H+ + Diphosphate  (cytosol)
   Genes: WP_038039151.1 or WP_081887048.1

71. 5'-nucleotidase (dIMP) (NTD12)
   DIMP + H2O → Deoxyinosine + Phosphate  (cytosol)

72. Nucleoside triphosphate pyrophosphorylase (datp) (NTPP5), EC 3.6.1.19
   DATP + H2O → DAMP + H+ + Diphosphate  (cytosol)
   Genes: WP_038039151.1

73. Ribonucleoside-diphosphate reductase (GDP) (RNDR2), EC 1.17.4.1
   GDP + Reduced thioredoxin → DGDP + H2O + Oxidized thioredoxin  (cytosol)
   Genes: WP_038038299.1 or (WP_038038498.1 and WP_038038499.1)

74. Deoxyguanylate kinase (dGMP:ATP) (DGK1), EC 2.7.4.8
   ATP + DGMP ⇌ ADP + DGDP  (cytosol)
   Genes: WP_081887001.1

75. Nucleoside-diphosphate kinase (ATP:dGDP) (NDPK5), EC 2.7.4.6
   ATP + DGDP ⇌ ADP + DGTP  (cytosol)
   Genes: WP_081887010.1

76. Nucleoside triphosphate pyrophosphorylase (dgtp) (NTPP1), EC 3.6.1.19
   DGTP + H2O → DGMP + H+ + Diphosphate  (cytosol)
   Genes: WP_038039151.1

77. Nucleoside triphosphate tripolyhydrolase (NTPTP1), EC 3.1.5.1
   DGTP + H2O → Deoxyguanosine + Inorganic triphosphate  (cytosol)
   Genes: WP_038039003.1

78. Ribonucleoside-diphosphate reductase (UDP) (RNDR4), EC 1.17.4.1
   Reduced thioredoxin + UDP → DUDP + H2O + Oxidized thioredoxin  (cytosol)
   Genes: WP_038038299.1 or (WP_038038498.1 and WP_038038499.1)

79. Xanthosine hydrolase (XTSNH), EC 3.2.2.1
   H2O + Xanthosine → D-Ribose + Xanthine  (cytosol)
   Genes: WP_051914456.1

Genes: WP_081886744.1, WP_051914662.1, WP_038038907.1, WP_081887001.1, WP_038040214.1, WP_051914412.1, WP_081887058.1, WP_038039165.1, WP_051914496.1, WP_051914101.1, WP_038038171.1, WP_038039901.1, WP_038040469.1, WP_051914078.1, WP_051914595.1, WP_051914759.1, WP_081886849.1, WP_081886929.1, WP_038038712.1, WP_038038600.1, WP_051913955.1, WP_081886951.1, WP_038037283.1, WP_038039972.1, WP_051914665.1, WP_051914456.1, WP_081887010.1, WP_051914436.1, WP_051914199.1, WP_081886788.1, WP_038039151.1, WP_081887048.1, WP_051913939.1, WP_038039003.1, WP_038038501.1, WP_038039163.1, WP_051914566.1, WP_038037723.1, WP_038038321.1, WP_038038299.1, WP_038038498.1, WP_038038499.1, WP_038037475.1, WP_038038859.1, WP_038038195.1, WP_051913998.1, WP_051914095.1